Organism: Varunaivibrio sulfuroxidans. Proteins placed by automatic annotation (unreviewed entries).

Sub-pathway: D-alanine from L-alanine
Step 1 of 1: alanine racemase (EC 5.1.1.1). Genes: EDD55_11227 (A0A4R3J4G5)
  L-alanine = D-alanine [RHEA:20249]

Pathway: D-alanine biosynthesis (amino-acid biosynthesis) in Varunaivibrio sulfuroxidans.
